# BBR/BPC3 targets (part 3 of 3)

Organism: Solanum tuberosum
Source: PlantRegMap
Method: promoter scan with the factor's binding motif, no further support

Genes with the motif in their promoter, continued:
PGSC0003DMG400028268, PGSC0003DMG400023570, PGSC0003DMG400026532, PGSC0003DMG400040910, PGSC0003DMG400029087, PGSC0003DMG400016000, PGSC0003DMG400024753, PGSC0003DMG400008150, PGSC0003DMG400014892, PGSC0003DMG400026008, PGSC0003DMG400008269, PGSC0003DMG400021213, PGSC0003DMG400000101, PGSC0003DMG400015745, PGSC0003DMG402003209, PGSC0003DMG400014843, PGSC0003DMG400045453, PGSC0003DMG400002862, PGSC0003DMG400010359, PGSC0003DMG400005698, PGSC0003DMG400019294, PGSC0003DMG402001341, PGSC0003DMG400003602, PGSC0003DMG400001733, PGSC0003DMG400013725,
PGSC0003DMG400021219, PGSC0003DMG401030469, PGSC0003DMG400008078, PGSC0003DMG400012523, PGSC0003DMG400036479, PGSC0003DMG400003771, PGSC0003DMG400019683, PGSC0003DMG401026939, PGSC0003DMG400002938, PGSC0003DMG400011293, PGSC0003DMG400038206, PGSC0003DMG400021144, PGSC0003DMG400008278, PGSC0003DMG400023381, PGSC0003DMG400007228, PGSC0003DMG400005758, PGSC0003DMG401005194, PGSC0003DMG400011015, PGSC0003DMG400011814, PGSC0003DMG400026488, PGSC0003DMG402008678, PGSC0003DMG400022558, PGSC0003DMG400015113, PGSC0003DMG400002171, PGSC0003DMG400015748,
PGSC0003DMG400019642, PGSC0003DMG400004413, PGSC0003DMG400029931, PGSC0003DMG400028390, PGSC0003DMG400013277, SHKA, PGSC0003DMG402021320, NDPK1, PGSC0003DMG400016200, PGSC0003DMG400008309, PGSC0003DMG400005073, PGSC0003DMG400042533, PGSC0003DMG400011544, PGSC0003DMG400015392, PGSC0003DMG400012590, PGSC0003DMG400001623, PGSC0003DMG400006773, PGSC0003DMG400032204, PGSC0003DMG400010547, PGSC0003DMG400008914, PGSC0003DMG400025587, PGSC0003DMG400036592, PGSC0003DMG400022371, PGSC0003DMG400026904, PGSC0003DMG400045377,
PGSC0003DMG400047256, PGSC0003DMG400001732, PGSC0003DMG400036954, PGSC0003DMG402015240, PGSC0003DMG400021796, PGSC0003DMG400039395, PGSC0003DMG400030363, PGSC0003DMG400020863, PGSC0003DMG400017979, PGSC0003DMG400022448, PGSC0003DMG400038202, PGSC0003DMG400043837, PGSC0003DMG400016743, PGSC0003DMG400021240, PGSC0003DMG400006760, PGSC0003DMG400028924, PGSC0003DMG400028981, PGSC0003DMG400002650, PGSC0003DMG400028537, PGSC0003DMG400038269, PGSC0003DMG400040847, PGSC0003DMG400008610, PGSC0003DMG400007793, PGSC0003DMG400006811, PGSC0003DMG400015666,
PGSC0003DMG400029915, PGSC0003DMG400005374, PGSC0003DMG400014699, PGSC0003DMG400032493, PGSC0003DMG400008504, PGSC0003DMG400037049, PGSC0003DMG400023001, PGSC0003DMG400006196, PGSC0003DMG400043797, PGSC0003DMG400004854, PGSC0003DMG400028643, PGSC0003DMG400041306, PGSC0003DMG403025742, PGSC0003DMG401023624, PGSC0003DMG400047272, PGSC0003DMG400003248, PGSC0003DMG400023015, PGSC0003DMG400026344, PGSC0003DMG400035999, PGSC0003DMG400014417, PGSC0003DMG400010037, PGSC0003DMG402003286, PGSC0003DMG400015805, PGSC0003DMG400012719, PGSC0003DMG400041020,
PGSC0003DMG400009217, PGSC0003DMG400043941, PGSC0003DMG401011377, PGSC0003DMG400003941, PGSC0003DMG400022525, PGSC0003DMG400002780, PGSC0003DMG400012226, PGSC0003DMG402029469, PGSC0003DMG402021616, PGSC0003DMG400030089, PGSC0003DMG400045034, PGSC0003DMG401006935, PGSC0003DMG400022315, PGSC0003DMG400020054, PGSC0003DMG400004129, PGSC0003DMG400035669, PGSC0003DMG400034304, PGSC0003DMG400027205, PGSC0003DMG400008073, PGSC0003DMG400026036, PGSC0003DMG400046820, PGSC0003DMG400000792, PGSC0003DMG400002172, PGSC0003DMG400030554, PGSC0003DMG400041200,
PGSC0003DMG400011726, PGSC0003DMG400029653, PGSC0003DMG400028400, PGSC0003DMG400014179, PGSC0003DMG400040262, PGSC0003DMG400040656, PGSC0003DMG400010723, PGSC0003DMG400000724, PGSC0003DMG400046925, PGSC0003DMG400009245, PGSC0003DMG400007003, PGSC0003DMG400040489, PGSC0003DMG400009257, PGSC0003DMG400000574, PGSC0003DMG400032144, PGSC0003DMG400027731, PGSC0003DMG400041335, PGSC0003DMG400002544, PGSC0003DMG400006152, PGSC0003DMG400024640, PGSC0003DMG400021862, PGSC0003DMG400046562, PGSC0003DMG400007400, PGSC0003DMG400003515, PGSC0003DMG400003450,
PGSC0003DMG400031490, PGSC0003DMG400029522, PGSC0003DMG400011413, PGSC0003DMG400013609, PGSC0003DMG400037878, PGSC0003DMG400005163, PGSC0003DMG400017653, PGSC0003DMG400002152, PGSC0003DMG401028626, PGSC0003DMG400006621, PGSC0003DMG400025019, PGSC0003DMG400003300, PGSC0003DMG400016441, PGSC0003DMG400021156, PGSC0003DMG400006746, PGSC0003DMG400010411, PGSC0003DMG400006854, PGSC0003DMG400009163, PGSC0003DMG400014891, PGSC0003DMG401029595, PGSC0003DMG400030431, PGSC0003DMG400001780, PGSC0003DMG400020551, PGSC0003DMG400030735, PGSC0003DMG400044426,
PGSC0003DMG400035762, PGSC0003DMG402011802, PGSC0003DMG400022754, PGSC0003DMG400013036, PGSC0003DMG400006429, PGSC0003DMG400003382, PDHE1-A, PGSC0003DMG400022488, PGSC0003DMG400036242, PGSC0003DMG400011143, PGSC0003DMG400029721, PGSC0003DMG400023020, PGSC0003DMG402018758, PGSC0003DMG400025559, PGSC0003DMG400028428, PGSC0003DMG400026206, PGSC0003DMG400022478, PGSC0003DMG401001381, PGSC0003DMG400021230, PGSC0003DMG400029509, PGSC0003DMG400026907, PGSC0003DMG400029501, PGSC0003DMG400014267, PGSC0003DMG400023191, PGSC0003DMG400016424,
PGSC0003DMG400024040, PGSC0003DMG400025527, PGSC0003DMG400020629, PGSC0003DMG400021442, PGSC0003DMG400021851, PGSC0003DMG400014237, PGSC0003DMG400018288, PGSC0003DMG400029391, PGSC0003DMG400000363, PGSC0003DMG400027441, PGSC0003DMG400030307, PGSC0003DMG402028834, PGSC0003DMG400042640, PGSC0003DMG400045307, PGSC0003DMG400044905, PGSC0003DMG401009684, PGSC0003DMG400026398, PGSC0003DMG402006074, PGSC0003DMG400030373, PGSC0003DMG400024244, PGSC0003DMG400030075, PGSC0003DMG400038641, PGSC0003DMG400041340, PGSC0003DMG400026724, PGSC0003DMG400007131,
PGSC0003DMG401017043, PGSC0003DMG400047238, PGSC0003DMG400009753, PGSC0003DMG400033637, PGSC0003DMG400038639, PGSC0003DMG400041652, PGSC0003DMG400012209, PGSC0003DMG400018743, PGSC0003DMG400016217, PGSC0003DMG400012198, PGSC0003DMG400011021, PGSC0003DMG400023726, PGSC0003DMG400000799, PGSC0003DMG400022902, PGSC0003DMG400018185, PGSC0003DMG400013564, PGSC0003DMG400018260, PGSC0003DMG400030273, PGSC0003DMG400041671, PGSC0003DMG400026916, PGSC0003DMG400023817, PGSC0003DMG400021420, PGSC0003DMG401004242, PGSC0003DMG400036870, PGSC0003DMG400002466,
PGSC0003DMG400005803, PGSC0003DMG400027888, PGSC0003DMG400014630, PGSC0003DMG400020517, PGSC0003DMG400011551, PGSC0003DMG400024338, PGSC0003DMG400040678, PGSC0003DMG401026974, PGSC0003DMG400027744, PGSC0003DMG400012168, PGSC0003DMG401005430, PGSC0003DMG400018626, PGSC0003DMG400021740, PGSC0003DMG400022153, PGSC0003DMG400022346, PGSC0003DMG400007123, PGSC0003DMG400045160, PGSC0003DMG400017491, PGSC0003DMG400025072, PGSC0003DMG400010957, PGSC0003DMG400023617, PGSC0003DMG400013354, PGSC0003DMG400013676, PGSC0003DMG400019363, PGSC0003DMG400038012,
PGSC0003DMG400017789, PGSC0003DMG400020956, PGSC0003DMG400031129, PGSC0003DMG400000335, PGSC0003DMG400002529, PGSC0003DMG400020434, PGSC0003DMG400017941, PGSC0003DMG400025745, PGSC0003DMG400015076, PGSC0003DMG400009342, PGSC0003DMG400028635, PGSC0003DMG400016650, PGSC0003DMG400036027, PGSC0003DMG400030596, PGSC0003DMG400009455, PGSC0003DMG400027946, PGSC0003DMG400014666, PGSC0003DMG400022648, PGSC0003DMG400024887, PGSC0003DMG400012856, PGSC0003DMG402023121, PGSC0003DMG400003538, PGSC0003DMG400012413, PGSC0003DMG401002240, PGSC0003DMG400022704,
PGSC0003DMG400023657, PGSC0003DMG400010393, PGSC0003DMG400041902, PGSC0003DMG400024827, PGSC0003DMG400000081, PGSC0003DMG400005924, PGSC0003DMG400010316, PGSC0003DMG400002759, PGSC0003DMG400001444, PGSC0003DMG400014047, PGSC0003DMG400008408, PGSC0003DMG400003160, PGSC0003DMG400011255, PGSC0003DMG402024610, PGSC0003DMG401012244, PGSC0003DMG400028430, PGSC0003DMG400004610, PGSC0003DMG400004419, PGSC0003DMG400044334, PGSC0003DMG400010853, PGSC0003DMG400014779, PGSC0003DMG400023427, PGSC0003DMG401023336, PGSC0003DMG400015286, PGSC0003DMG400022974,
PGSC0003DMG400007155, PGSC0003DMG400024601, PGSC0003DMG400013569, LSM4, PGSC0003DMG400012663, PGSC0003DMG400016627, PGSC0003DMG400042199, PGSC0003DMG400002396, PGSC0003DMG400001106, PGSC0003DMG400002579, PGSC0003DMG400017775, PGSC0003DMG400016962, PGSC0003DMG400006620, PGSC0003DMG400041412, PGSC0003DMG400019154, PGSC0003DMG400011389, PGSC0003DMG400035892, PGSC0003DMG400016500, PGSC0003DMG400020918, PGSC0003DMG401014675, PGSC0003DMG400000671, PGSC0003DMG400035461, PGSC0003DMG400013330, PGSC0003DMG400026406, PGSC0003DMG400001442,
PGSC0003DMG400043615, PGSC0003DMG400040012, PGSC0003DMG400023907, PGSC0003DMG402003570, PGSC0003DMG400029970, PGSC0003DMG400034848, PGSC0003DMG402009259, PGSC0003DMG400025936, PGSC0003DMG401029758, PGSC0003DMG402029307, PGSC0003DMG400026462, PGSC0003DMG400017617, PGSC0003DMG400020776, PGSC0003DMG400010402, PGSC0003DMG402006496, PGSC0003DMG400001003, PGSC0003DMG400018949, PGSC0003DMG400009097, PGSC0003DMG400002630, PGSC0003DMG400022698, PGSC0003DMG400018674, PGSC0003DMG400025699, PGSC0003DMG400014992, PGSC0003DMG400020630, PGSC0003DMG400027330,
PGSC0003DMG400011835, PGSC0003DMG401023644, PGSC0003DMG400003924, PGSC0003DMG400031770, PGSC0003DMG400013504, PGSC0003DMG400035861, PGSC0003DMG400023932, PGSC0003DMG400017244, PGSC0003DMG400006916, PGSC0003DMG400011106, PGSC0003DMG400014120, PGSC0003DMG400006231, PGSC0003DMG400043421, PGSC0003DMG400019537, PGSC0003DMG400029191, PGSC0003DMG401014189, PGSC0003DMG400002481, PGSC0003DMG400004278, PGSC0003DMG402027085, PGSC0003DMG400028629, PGSC0003DMG400015006, PGSC0003DMG400020155, PGSC0003DMG400035017, PGSC0003DMG400035431, PGSC0003DMG403015682,
PGSC0003DMG400024218, PGSC0003DMG400024026, PGSC0003DMG402015541, PGSC0003DMG400017415, PGSC0003DMG400010023, PGSC0003DMG400003764, PGSC0003DMG401013278, PGSC0003DMG400009059, PGSC0003DMG400038214, PGSC0003DMG401024548, PGSC0003DMG400030428, PGSC0003DMG400017393, PGSC0003DMG400028346, PGSC0003DMG400027515, PGSC0003DMG400034381, PGSC0003DMG400012988, PGSC0003DMG400022058, PGSC0003DMG400002627, PGSC0003DMG400002886, PGSC0003DMG401020329, PGSC0003DMG400018131, PGSC0003DMG400044846, PGSC0003DMG400024983, PGSC0003DMG400041398, PGSC0003DMG400012791,
PGSC0003DMG400012947, PGSC0003DMG402030515, PGSC0003DMG400002193, PGSC0003DMG403003730, PGSC0003DMG400019595, PGSC0003DMG402016407, PGSC0003DMG400042816, PGSC0003DMG400009417, PGSC0003DMG400008546, PGSC0003DMG400031841, PGSC0003DMG400019264, PGSC0003DMG401031260, PGSC0003DMG400002367, PGSC0003DMG400042425, PGSC0003DMG400015943, PGSC0003DMG400014248, PGSC0003DMG400003788, PGSC0003DMG400026858, PGSC0003DMG400029194, PGSC0003DMG400015866, PGSC0003DMG400029893, PGSC0003DMG400005858, PGSC0003DMG400004372, PGSC0003DMG400029638, PGSC0003DMG400006243,
PGSC0003DMG400030880, PGSC0003DMG400002817, PGSC0003DMG400038608, PGSC0003DMG400025959, PGSC0003DMG400025139, PGSC0003DMG400028167, PGSC0003DMG400001593, PGSC0003DMG400036246, PGSC0003DMG400007913, PGSC0003DMG400010476, PGSC0003DMG400039122, PGSC0003DMG402020240, PGSC0003DMG400005981, PGSC0003DMG400000204, PGSC0003DMG400016310, PGSC0003DMG400000374, PGSC0003DMG400020505, PGSC0003DMG400000050, PGSC0003DMG400027269, PGSC0003DMG400006239, PGSC0003DMG400002134, PGSC0003DMG400003072, PGSC0003DMG400005934, PGSC0003DMG400037665, PGSC0003DMG400031088,
PGSC0003DMG400006103, PGSC0003DMG400029180, PGSC0003DMG400000233, PGSC0003DMG400009172, PGSC0003DMG400010150, PGSC0003DMG403020840, PGSC0003DMG400016488, PGSC0003DMG400023693, PGSC0003DMG402012439, PGSC0003DMG400027057, PGSC0003DMG400013688, PGSC0003DMG400020541, PGSC0003DMG400008421, PGSC0003DMG400004134, PGSC0003DMG400014182, PGSC0003DMG400003957, PGSC0003DMG400007830, PGSC0003DMG400000398, PGSC0003DMG400000157, PGSC0003DMG400014264, PGSC0003DMG400029033, PGSC0003DMG401019891, PGSC0003DMG400013980, PGSC0003DMG400001390, PGSC0003DMG400007376,
PGSC0003DMG400012652, PGSC0003DMG400000606, PGSC0003DMG400030603, PGSC0003DMG400024718, PGSC0003DMG400000954, PGSC0003DMG400012767, PGSC0003DMG400028710, PGSC0003DMG400033912, PGSC0003DMG400022565, PGSC0003DMG400000122, PGSC0003DMG400014835, PGSC0003DMG400039208, PGSC0003DMG400013860, PGSC0003DMG400021737, PGSC0003DMG400029479, PGSC0003DMG402024557, PGSC0003DMG400018437, PGSC0003DMG400024697, PGSC0003DMG400024008, PGSC0003DMG401027691, PGSC0003DMG400033060, PGSC0003DMG400013571, PGSC0003DMG400027522, PGSC0003DMG400008980, PGSC0003DMG400002607,
PGSC0003DMG400034866, PGSC0003DMG400013984, PGSC0003DMG400022858, PGSC0003DMG401023904, PGSC0003DMG400021114, PGSC0003DMG401013639, PGSC0003DMG400042360, PGSC0003DMG400006988, PGSC0003DMG400001243, PGSC0003DMG400021855, PGSC0003DMG400016134, PGSC0003DMG400035144, PGSC0003DMG400014621, PGSC0003DMG400015816, PGSC0003DMG400008311, PGSC0003DMG400009864, PGSC0003DMG400026564, PGSC0003DMG400046435, PGSC0003DMG400029165, PGSC0003DMG400022092, PGSC0003DMG400018672, PGSC0003DMG400020555, PGSC0003DMG400026477, PGSC0003DMG400004982, PGSC0003DMG400027945,
PGSC0003DMG400046462, PGSC0003DMG400000944, PGSC0003DMG400021907, PGSC0003DMG400001681, PGSC0003DMG400031385, PGSC0003DMG400007894, PGSC0003DMG400028303, PGSC0003DMG400026348, PGSC0003DMG401013333, PGSC0003DMG400000478, PGSC0003DMG400014287, PGSC0003DMG400014299, PGSC0003DMG400012292, PGSC0003DMG400023282, PGSC0003DMG400042072, PGSC0003DMG402012474, PGSC0003DMG400002874, PGSC0003DMG400000186, PGSC0003DMG400043561, PGSC0003DMG400024426, PGSC0003DMG400041697, PGSC0003DMG400021802, PGSC0003DMG400041884, PGSC0003DMG400032103, PGSC0003DMG400024999,
PGSC0003DMG400044282, PGSC0003DMG401020715, PGSC0003DMG400037865, PGSC0003DMG400046656, PGSC0003DMG400006802, PGSC0003DMG400013345, PGSC0003DMG401004066, PGSC0003DMG400028431, PGSC0003DMG400006132, PGSC0003DMG400013456, PGSC0003DMG400021996, PGSC0003DMG400031737, PGSC0003DMG400000663, PGSC0003DMG400000008, PGSC0003DMG400015882, PGSC0003DMG400045036, PGSC0003DMG400028337, PGSC0003DMG400009560, PGSC0003DMG400004191, PGSC0003DMG400010500, PGSC0003DMG400036032, PGSC0003DMG400006560, PGSC0003DMG400015641, PGSC0003DMG400013499, PGSC0003DMG400033059,
PGSC0003DMG400028748, PGSC0003DMG400023404, PGSC0003DMG400004473, PGSC0003DMG400042496, PGSC0003DMG400000553, PGSC0003DMG400002614, PGSC0003DMG400018269, PGSC0003DMG400038709, PGSC0003DMG400039680, PGSC0003DMG400018209, PGSC0003DMG401023454, PGSC0003DMG400042630, PGSC0003DMG400004741, PGSC0003DMG400022806, PGSC0003DMG400015241, PGSC0003DMG400036409, PGSC0003DMG400030472, PGSC0003DMG400025408, PGSC0003DMG402011931, PGSC0003DMG400006318, PGSC0003DMG400023248, PGSC0003DMG400025791, PGSC0003DMG400011133, PGSC0003DMG400020215, PGSC0003DMG400009793,
PGSC0003DMG400043946, PGSC0003DMG400015758, PGSC0003DMG400016717, PGSC0003DMG400028884, PGSC0003DMG400026750, PGSC0003DMG400002638, PGSC0003DMG400018534, PGSC0003DMG400016620, PGSC0003DMG402019682, PGSC0003DMG403003505, PGSC0003DMG400046150, PGSC0003DMG400010222, PGSC0003DMG400022221, PGSC0003DMG400009091, PGSC0003DMG400009276, PGSC0003DMG400014687, PGSC0003DMG400025076, PGSC0003DMG400039131, PGSC0003DMG402004023, PGSC0003DMG400025560, PGSC0003DMG400004169, PGSC0003DMG400020347, PGSC0003DMG400041985, PGSC0003DMG400029050, PGSC0003DMG400007247,
PGSC0003DMG400016131, PGSC0003DMG400037946, PGSC0003DMG403013245, PGSC0003DMG400046279, PGSC0003DMG400010759, PGSC0003DMG400016157, PGSC0003DMG400039299, PGSC0003DMG400006153, PGSC0003DMG400010046, PGSC0003DMG400046427, PGSC0003DMG400011897, PGSC0003DMG400007788, PGSC0003DMG400035550, PGSC0003DMG401000007, PGSC0003DMG400033120, PGSC0003DMG400042351, PGSC0003DMG400019678, PGSC0003DMG400046292, PGSC0003DMG400006907, PGSC0003DMG400015171, PGSC0003DMG400008712, PGSC0003DMG400005501, PGSC0003DMG400005035, PGSC0003DMG400008510, PGSC0003DMG400040061,
PGSC0003DMG400030946, PGSC0003DMG400007150, PGSC0003DMG400030553, PGSC0003DMG400001330, PGSC0003DMG400044697, PGSC0003DMG400030656, PGSC0003DMG400003250, PGSC0003DMG400010339, PGSC0003DMG400009477, PGSC0003DMG400042104, PGSC0003DMG400017240, PGSC0003DMG401005881, PGSC0003DMG400012486, PGSC0003DMG400041029, PGSC0003DMG400042571, PGSC0003DMG400042292, PGSC0003DMG400008501, PGSC0003DMG400008142, PGSC0003DMG400014595, PGSC0003DMG400000085, PGSC0003DMG400041975, PGSC0003DMG402013020, PGSC0003DMG400000290, PGSC0003DMG400041060, PGSC0003DMG400038613,
PGSC0003DMG400001689, PGSC0003DMG400009948, PGSC0003DMG400026957, PGSC0003DMG400019662, PGSC0003DMG401003010, PGSC0003DMG401010796, PGSC0003DMG400017742, PGSC0003DMG400017203, PGSC0003DMG400031794, PGSC0003DMG400036588, PGSC0003DMG400014409, PGSC0003DMG400010186, PGSC0003DMG400007858, PGSC0003DMG400028968, PGSC0003DMG400026945, PGSC0003DMG400004571, PGSC0003DMG400027207, PGSC0003DMG400031110, PGSC0003DMG400026850, PGSC0003DMG400013288, PGSC0003DMG400040833, PGSC0003DMG401024480, PGSC0003DMG400003990, PGSC0003DMG400046680, PGSC0003DMG400038826,
PGSC0003DMG400013663, PGSC0003DMG400000963, PGSC0003DMG401031045, PGSC0003DMG400015836, PGSC0003DMG400031122, PGSC0003DMG400002357, PGSC0003DMG400014452, PGSC0003DMG400008562, PGSC0003DMG400022772, PGSC0003DMG400043824, PGSC0003DMG400002586, PGSC0003DMG400020560, PGSC0003DMG401026150, PGSC0003DMG400019158, PGSC0003DMG400028594, PGSC0003DMG400008461, PGSC0003DMG400001100, PGSC0003DMG401021153, PGSC0003DMG400023429, PGSC0003DMG400009381, PGSC0003DMG400042937, PGSC0003DMG400004260, PGSC0003DMG400013324, PGSC0003DMG400031473, PGSC0003DMG400019828,
PGSC0003DMG400022986, PGSC0003DMG400009479, PGSC0003DMG400039002, PGSC0003DMG400031136, PGSC0003DMG400010855, PGSC0003DMG400041285, PGSC0003DMG400017822, PGSC0003DMG400036880, PGSC0003DMG401017657, PGSC0003DMG400041078, PGSC0003DMG400011132, PGSC0003DMG400011964, PGSC0003DMG400016890, PGSC0003DMG400028965, PGSC0003DMG400012780, PGSC0003DMG400004642, PGSC0003DMG400043622, PGSC0003DMG403012406, PGSC0003DMG400009921, PGSC0003DMG400037278, PGSC0003DMG401009323, PGSC0003DMG400043185, PGSC0003DMG401013304, PGSC0003DMG400028910, PGSC0003DMG400027301,
PGSC0003DMG400043401, PGSC0003DMG400029426, PGSC0003DMG400040526, PGSC0003DMG400023486, PGSC0003DMG402001384, PGSC0003DMG400014651, PGSC0003DMG400014426, PGSC0003DMG400015647, PGSC0003DMG400006337, PGSC0003DMG400005205, PGSC0003DMG401008350, PGSC0003DMG400034779, PGSC0003DMG400009340, PGSC0003DMG400046629, PGSC0003DMG400019698, PGSC0003DMG400021844, PGSC0003DMG402011001, PGSC0003DMG400022894, PGSC0003DMG400019245, PGSC0003DMG400012913, PGSC0003DMG400004256, PGSC0003DMG400030474, PGSC0003DMG400003366, PGSC0003DMG400019739, PGSC0003DMG400023589,
PGSC0003DMG400019003, PGSC0003DMG400003808, PGSC0003DMG400043612, PGSC0003DMG400046297, PGSC0003DMG400017528, PGSC0003DMG400011103, PGSC0003DMG400012072, PGSC0003DMG400024118, PGSC0003DMG400029668, PGSC0003DMG400016448, PGSC0003DMG400016371, PGSC0003DMG400033055, PGSC0003DMG400003356, PGSC0003DMG400028013, PGSC0003DMG400029778, PGSC0003DMG400039595, PGSC0003DMG401002368, PGSC0003DMG400030537, PGSC0003DMG400001764, PGSC0003DMG400041548, PGSC0003DMG400044268, PGSC0003DMG400041221, PGSC0003DMG400005703, PGSC0003DMG402024195, PGSC0003DMG400046127,
PGSC0003DMG400022963, PGSC0003DMG400032208, PGSC0003DMG400008745, PGSC0003DMG400044340, PGSC0003DMG400011091, PGSC0003DMG400019837, PGSC0003DMG400023697, PGSC0003DMG400038424, PGSC0003DMG400019349, PGSC0003DMG400008155, PGSC0003DMG400037180, PGSC0003DMG400009681, PGSC0003DMG400000682, PGSC0003DMG400047185, PGSC0003DMG400009379, PGSC0003DMG400006967, PGSC0003DMG400043439, PGSC0003DMG400007253, PGSC0003DMG400017292, PGSC0003DMG400017731, PGSC0003DMG400019570, PGSC0003DMG400036610, PGSC0003DMG400030226, PGSC0003DMG400016822, PGSC0003DMG402009228,
PGSC0003DMG400020622, PGSC0003DMG400000505, PGSC0003DMG400010491, PGSC0003DMG400005462, PGSC0003DMG400002183, PGSC0003DMG401009385, PGSC0003DMG400029503, PGSC0003DMG400006310, PGSC0003DMG400018502, PGSC0003DMG400011087, PGSC0003DMG400012147, PGSC0003DMG400041067, PGSC0003DMG400019522, PGSC0003DMG400017545, PGSC0003DMG400008498, PGSC0003DMG400034098, PGSC0003DMG400011830, PGSC0003DMG400004104, PGSC0003DMG400011786, PGSC0003DMG400037269, PGSC0003DMG400006063, PGSC0003DMG400006881, PGSC0003DMG401020557, PGSC0003DMG400018279, PGSC0003DMG400029810,
PGSC0003DMG400024979, PGSC0003DMG400027129, PGSC0003DMG400001568, PGSC0003DMG403020240, PGSC0003DMG400029643, PGSC0003DMG400031811, PGSC0003DMG402011559, PGSC0003DMG402019427, PGSC0003DMG400025119, PGSC0003DMG400002044, PGSC0003DMG400003988, PGSC0003DMG400006788, PGSC0003DMG400040149, PGSC0003DMG400000984, PGSC0003DMG400023508, PGSC0003DMG400043692, PGSC0003DMG400026656, PGSC0003DMG402024077, PGSC0003DMG400004434, PGSC0003DMG400019911, PGSC0003DMG400008846, PGSC0003DMG400000202, PGSC0003DMG400019087, PGSC0003DMG400013390, PGSC0003DMG400012819,
PGSC0003DMG400023107, PGSC0003DMG400012318, PGSC0003DMG400009881, PGSC0003DMG400011188, PGSC0003DMG400026962, PGSC0003DMG400000172, PGSC0003DMG400027111, PGSC0003DMG400016539, PGSC0003DMG400038301, PGSC0003DMG400014027, PGSC0003DMG400008530, PGSC0003DMG400032787, PGSC0003DMG400002951, PGSC0003DMG400035827, PGSC0003DMG400027839, PGSC0003DMG400015617, PGSC0003DMG400046162, PGSC0003DMG400021912, PGSC0003DMG400015547, PGSC0003DMG400021474, PGSC0003DMG400013346, PGSC0003DMG400030696, PGSC0003DMG400040672, PGSC0003DMG400019821, PGSC0003DMG400004351,
PGSC0003DMG401033036, ARD, PGSC0003DMG400010807, PGSC0003DMG400015761, PGSC0003DMG400040639, PGSC0003DMG400016716, PGSC0003DMG400044065, PGSC0003DMG400015576, PGSC0003DMG400043159, PGSC0003DMG400045215, PGSC0003DMG400035572, PGSC0003DMG400013091, PGSC0003DMG402026315, PGSC0003DMG400011476, PGSC0003DMG400007542, PGSC0003DMG400046990, PGSC0003DMG400001082, PGSC0003DMG400040274, PGSC0003DMG400002387, PGSC0003DMG400031277, PGSC0003DMG400002732, PGSC0003DMG400016533, PGSC0003DMG400036599, PGSC0003DMG401011001, PGSC0003DMG400026604,
PGSC0003DMG400043703, PGSC0003DMG400015911, PGSC0003DMG400013004, PGSC0003DMG400014693, PGSC0003DMG400007242, PGSC0003DMG400039957, PGSC0003DMG400011601, PGSC0003DMG400040602, PGSC0003DMG400021220, PGSC0003DMG400016325, PGSC0003DMG400003243, PGSC0003DMG400012795, PGSC0003DMG400003143, PGSC0003DMG400004859, PGSC0003DMG400021242, PGSC0003DMG400023496, PGSC0003DMG400042369, PGSC0003DMG401018810, PGSC0003DMG401003209, PGSC0003DMG400012414, PGSC0003DMG400041407, PGSC0003DMG400013290, PGSC0003DMG400037085, PGSC0003DMG400027715, PGSC0003DMG400014534,
PGSC0003DMG400028581, PGSC0003DMG400004277, PGSC0003DMG400046537, PGSC0003DMG400011806, PGSC0003DMG400045375, PGSC0003DMG400029283, PGSC0003DMG400011148, PGSC0003DMG400029556, PGSC0003DMG400007001, PGSC0003DMG400027847, PGSC0003DMG400024069, PGSC0003DMG400028419, PGSC0003DMG400038977, PGSC0003DMG400044541, PGSC0003DMG400026108, PGSC0003DMG400036968, PGSC0003DMG400026009, PGSC0003DMG400044737, PGSC0003DMG400012261, PGSC0003DMG400007074, PGSC0003DMG400018405, PGSC0003DMG400036215, PGSC0003DMG400026651, PGSC0003DMG400039933, PGSC0003DMG400004116,
PGSC0003DMG400023724, PGSC0003DMG400035377, PGSC0003DMG400019460, PGSC0003DMG400035200, PGSC0003DMG400029118, PGSC0003DMG400039244, PGSC0003DMG400021519, PGSC0003DMG400020207, PGSC0003DMG400030485, PGSC0003DMG400029048, PGSC0003DMG400008160, PGSC0003DMG400024982, PGSC0003DMG400006667, PGSC0003DMG400046714, PGSC0003DMG400002946, PGSC0003DMG400037478, PGSC0003DMG400024797, PGSC0003DMG400027311, PGSC0003DMG400037701, PGSC0003DMG400041339, PGSC0003DMG400018993, PGSC0003DMG400041771, PGSC0003DMG400028397, PGSC0003DMG400037907, PGSC0003DMG400010275,
PGSC0003DMG401031287, PGSC0003DMG400026005, PGSC0003DMG400004319, PGSC0003DMG402021124, PGSC0003DMG400018512, PGSC0003DMG400002577, PGSC0003DMG400001433, PGSC0003DMG400041969, PGSC0003DMG400004162, PGSC0003DMG400009092, PGSC0003DMG400039538, PGSC0003DMG400000352, PGSC0003DMG400044174, PGSC0003DMG400026052, PGSC0003DMG400019134, PGSC0003DMG400009752, PGSC0003DMG400011071, PGSC0003DMG400014989, PGSC0003DMG400005016, PGSC0003DMG401018790, PGSC0003DMG400004096, PGSC0003DMG400020230, PGSC0003DMG400020996, PGSC0003DMG400017679, PGSC0003DMG401034311,
PGSC0003DMG400017095, PGSC0003DMG402023845, PGSC0003DMG400020402, PGSC0003DMG400009337, PGSC0003DMG400040242, PGSC0003DMG400021805, PGSC0003DMG400034864, PGSC0003DMG400008359, PGSC0003DMG402005911, PGSC0003DMG400011510, PGSC0003DMG402003567, PGSC0003DMG400042541, PGSC0003DMG400028476, PGSC0003DMG400028845, PGSC0003DMG400010114, PGSC0003DMG400032251, PGSC0003DMG400027346, PGSC0003DMG400008206, PGSC0003DMG400036542, PGSC0003DMG400028865, PGSC0003DMG401004569, PGSC0003DMG400017967

Transcription factor gene: PGSC0003DMG400003719
Product: protein BASIC PENTACYSTEINE6-like
